Alanine, aspartate and glutamate metabolism - Hydrogenophaga pseudoflava
KEGG pathway hpse00250
Organism: Hydrogenophaga pseudoflava (Prokaryotes > Bacteria > Betaproteobacteria > Hydrogenophaga)
Derived from the reference map by orthology, which does not show that the pathway is active here.
Class: Metabolism > Amino acid metabolism

## GABA (gamma-Aminobutyrate) shunt (module M00027, partly present)
1. L-Glutamate => 4-Aminobutanoate. Reaction R00261. No gene is listed for this step.
2. 4-Aminobutanoate <=> Succinate semialdehyde. 4-Aminobutanoate + 2-Oxoglutarate <=> Succinate semialdehyde + L-Glutamate (R01648, EC 2.6.1.19). Catalysed by 4-aminobutyrate aminotransferase / (S)-3-amino-2-methylpropionate transaminase / 5-aminovalerate transaminase: davT (HPF_16390).
3. Succinate semialdehyde => Succinate. Succinate semialdehyde + NAD+ + H2O <=> Succinate + NADH + H+ (R00713, EC 1.2.1.16). Catalysed by succinate-semialdehyde dehydrogenase / glutarate-semialdehyde dehydrogenase: araE (HPF_05395), gabD (HPF_16440). Alternatively: Succinate semialdehyde + NADP+ + H2O <=> Succinate + NADPH + H+ (R00714, EC 1.2.1.16, 1.2.1.79). Catalysed by succinate-semialdehyde dehydrogenase / glutarate-semialdehyde dehydrogenase: araE, gabD.

## Further reactions
- L-Glutamate <=> Ammonia + 2-Oxoglutarate. L-Glutamate + NAD+ + H2O <=> 2-Oxoglutarate + Ammonia + NADH + H+ (R00243, EC 1.4.1.3). Catalysed by glutamate dehydrogenase (NAD(P)+): gdhA1 (HPF_07580).
- L-Glutamate <=> Ammonia + 2-Oxoglutarate. L-Glutamate + NADP+ + H2O <=> 2-Oxoglutarate + Ammonia + NADPH + H+ (R00248, EC 1.4.1.13, 1.4.1.3, 1.4.1.4). Catalysed by glutamate dehydrogenase (NAD(P)+): gdhA1; glutamate dehydrogenase (NADP+): gdhA2 (HPF_08930); glutamate synthase (NADPH) large chain: gltB2 (HPF_19765); glutamate synthase (NADPH) small chain: gltB1 (HPF_19760).
- L-Glutamine + 2-Oxoglutarate => L-Glutamate. 2 L-Glutamate + NADP+ <=> L-Glutamine + 2-Oxoglutarate + NADPH + H+ (R00114, EC 1.4.1.13). Catalysed by glutamate synthase (NADPH) large chain: gltB2; glutamate synthase (NADPH) small chain: gltB1.
- L-Glutamate => L-Glutamine. ATP + L-Glutamate + Ammonia <=> ADP + Orthophosphate + L-Glutamine (R00253, EC 6.3.1.2). Catalysed by glutamine synthetase: puuA1 (HPF_00595), glnT (HPF_00635), puuA2 (HPF_03880), puuA3 (HPF_11960), glnA (HPF_14825), HPF_17155.
- L-Glutamine => Ammonia + L-Glutamate. L-Glutamine + H2O <=> L-Glutamate + Ammonia (R00256, EC 6.3.5.5). Catalysed by carbamoyl-phosphate synthase large subunit: carB (HPF_10460); carbamoyl-phosphate synthase small subunit: carA (HPF_10450).
- L-Glutamine => Carbamoyl phosphate. 2 ATP + L-Glutamine + HCO3- + H2O <=> 2 ADP + Orthophosphate + L-Glutamate + Carbamoyl phosphate (R00575, EC 6.3.5.5). Catalysed by carbamoyl-phosphate synthase large subunit: carB; carbamoyl-phosphate synthase small subunit: carA.
- L-Glutamine => D-Glucosamine 6-phosphate. L-Glutamine + D-Fructose 6-phosphate <=> L-Glutamate + D-Glucosamine 6-phosphate (R00768, EC 2.6.1.16). Catalysed by glutamine---fructose-6-phosphate transaminase (isomerizing): glmS (HPF_20510).
- L-Glutamine => 5-Phosphoribosylamine. 5-Phosphoribosylamine + Diphosphate + L-Glutamate <=> L-Glutamine + 5-Phospho-alpha-D-ribose 1-diphosphate + H2O (R01072, EC 2.4.2.14). Catalysed by amidophosphoribosyltransferase: purF (HPF_18225).
- (S)-1-Pyrroline-5-carboxylate <=> L-Glutamate. (S)-1-Pyrroline-5-carboxylate + NAD+ + 2 H2O <=> L-Glutamate + NADH + H+ (R00707, EC 1.2.1.88). Catalysed by RHH-type transcriptional regulator, proline utilization regulon repressor / proline dehydrogenase / delta 1-pyrroline-5-carboxylate dehydrogenase: putA (HPF_02655).
- (S)-1-Pyrroline-5-carboxylate <=> L-Glutamate. (S)-1-Pyrroline-5-carboxylate + NADP+ + 2 H2O <=> L-Glutamate + NADPH + H+ (R00708, EC 1.2.1.88). Catalysed by RHH-type transcriptional regulator, proline utilization regulon repressor / proline dehydrogenase / delta 1-pyrroline-5-carboxylate dehydrogenase: putA.
- L-Alanine <=> Pyruvate. L-Alanine + 2-Oxoglutarate <=> Pyruvate + L-Glutamate (R00258, EC 2.6.1.2). Catalysed by alanine-synthesizing transaminase: alaA (HPF_09970).
- L-Aspartate => Oxaloacetate. L-Aspartate + H2O + Oxygen <=> Oxaloacetate + Ammonia + Hydrogen peroxide (R00357, EC 1.4.3.16). Catalysed by L-aspartate oxidase: nadB (HPF_06640).
- L-Asparagine => L-Aspartate. L-Asparagine + H2O <=> L-Aspartate + Ammonia (R00485, EC 3.5.1.1). Catalysed by L-asparaginase: ansA (HPF_13515).
- L-Aspartate <=> L-Asparagine. ATP + L-Aspartate + L-Glutamine + H2O <=> AMP + Diphosphate + L-Asparagine + L-Glutamate (R00578, EC 6.3.5.4). Catalysed by asparagine synthase (glutamine-hydrolysing): asnB (HPF_10950).
- L-Aspartate => N6-(1,2-Dicarboxyethyl)-AMP. GTP + IMP + L-Aspartate <=> GDP + Orthophosphate + N6-(1,2-Dicarboxyethyl)-AMP (R01135, EC 6.3.4.4). Catalysed by adenylosuccinate synthase: purA (HPF_10685).
- N6-(1,2-Dicarboxyethyl)-AMP => Fumarate. N6-(1,2-Dicarboxyethyl)-AMP <=> Fumarate + AMP (R01083, EC 4.3.2.2). Catalysed by adenylosuccinate lyase: purB (HPF_22760).
- L-Aspartate => N-Carbamoyl-L-aspartate. Carbamoyl phosphate + L-Aspartate <=> Orthophosphate + N-Carbamoyl-L-aspartate (R01397, EC 2.1.3.2). Catalysed by aspartate carbamoyltransferase catalytic subunit: pyrB (HPF_04530).
- L-Aspartate => N-(L-Arginino)succinate. ATP + L-Citrulline + L-Aspartate <=> AMP + Diphosphate + N-(L-Arginino)succinate (R01954, EC 6.3.4.5). Catalysed by argininosuccinate synthase: argG (HPF_07285).
- N-(L-Arginino)succinate => Fumarate. N-(L-Arginino)succinate <=> Fumarate + L-Arginine (R01086, EC 4.3.2.1). Catalysed by argininosuccinate lyase: argH1 (HPF_19170).

## Compounds on the reference map, across all species
Ammonia; Pyruvate; L-Glutamate; 2-Oxoglutarate; Oxaloacetate; L-Alanine; Succinate; L-Aspartate; L-Glutamine; Fumarate; L-Asparagine; Citrate; Carbamoyl phosphate; Succinate semialdehyde; 4-Aminobutanoate; D-Glucosamine 6-phosphate; D-Aspartate; N-Carbamoyl-L-aspartate; 2-Oxoglutaramate; N-Acetyl-L-aspartate; 2-Oxosuccinamate; 5-Phosphoribosylamine; N-(L-Arginino)succinate; N6-(1,2-Dicarboxyethyl)-AMP; (S)-1-Pyrroline-5-carboxylate; N-Acetylaspartylglutamate; beta-Citryl-L-glutamate; N-Acetylaspartylglutamylglutamate

## Related pathways
- Glycolysis / Gluconeogenesis; Citrate cycle (TCA cycle); Arginine biosynthesis; Purine metabolism; Pyrimidine metabolism; Glycine, serine and threonine metabolism; Monobactam biosynthesis; Lysine biosynthesis; Arginine and proline metabolism; Histidine metabolism; beta-Alanine metabolism; Cyanoamino acid metabolism; D-Amino acid metabolism; Glutathione metabolism; Amino sugar and nucleotide sugar metabolism; Pyruvate metabolism; Glyoxylate and dicarboxylate metabolism; Butanoate metabolism; C5-Branched dibasic acid metabolism; Nicotinate and nicotinamide metabolism; Pantothenate and CoA biosynthesis; Porphyrin metabolism; Nitrogen metabolism
